Teichoic acid biosynthesis - Gymnodinialimonas sp. 57CJ19
KEGG pathway gyj00552
Organism: Gymnodinialimonas sp. 57CJ19 (Prokaryotes > Bacteria > Alphaproteobacteria > Gymnodinialimonas)
Derived from the reference map by orthology, which does not show that the pathway is active here.
Class: Metabolism > Glycan biosynthesis and metabolism

Teichoic acids (TAs) are a class of cell surface glycopolymers found in the cell wall of Gram-positive bacteria. They are anionic polymers consisting of glycerol phosphate (GroP) or ribitol phosphate (RboP) repeat units linked by phosphodiester bonds. There are two types of teichoic acids: wall teichoic acid (WTA), which is attached to peptidoglycan by a disaccharide linkage unit, and lipoteichoic acid (LTA), which is attached to the plasma membrane by the Glc-DAG anchor. The repat units of both WTA and LTA may further be modified by glycosyl residues and/or D-alanine esters, generating structural variations.

Reactions:
* di-trans,poly-cis-Undecaprenyl diphosphate => di-trans,poly-cis-Undecaprenyl phosphate. di-trans,poly-cis-Undecaprenyl diphosphate + H2O <=> di-trans,poly-cis-Undecaprenyl phosphate + Orthophosphate (R05627, EC 3.6.1.27). Catalysed by undecaprenyl-diphosphatase: AADW23_03815.
